Fatty acid biosynthesis in unclassified Roseburia (metagenomic species pangenome msp_0459)
Subsystem of Gut microbiome atlas model msp_0459, a genome-scale metabolic model of unclassified Roseburia (metagenomic species pangenome msp_0459). It holds 39 reactions.
The model file names no subsystems; reactions are grouped by the subsystem or pathway that their identifiers have in BiGG, VMH, KEGG or MetaCyc, so a group may be only a fragment of its pathway.

1. Acetyl-CoA:carbon-dioxide ligase (ADP-forming) (rxn00533), EC 6.4.1.2
   ATP + Acetyl-CoA + H2CO3 ⇌ ADP + Phosphate + H+ + Malonyl-CoA  (cytosol)

2. malonyl-ACP:[acyl-carrier-protein] transferase (rxn05465), EC 2.3.1.0, 2.3.1.39, 2.3.1.85, 2.3.1.86
   Malonyl-CoA + ACP ⇌ CoA + Malonyl-acyl-carrierprotein-  (cytosol)

3. Octanoyl-[acyl-carrier protein]:malonyl-[acyl-carrier-protein] (rxn05343), EC 2.3.1.41, 2.3.1.85, 2.3.1.86, 2.3.1.179, 2.3.1.180
   H+ + Octanoyl-ACP + Malonyl-acyl-carrierprotein- → CO2 + 3-oxodecanoyl-acp + ACP  (cytosol)

4. (3R)-3-Hydroxydecanoyl-[acyl-carrier-protein]:NADP+ oxidoreductase (rxn05338), EC 1.1.1.100, 2.3.1.85, 2.3.1.86
   NADPH + H+ + 3-oxodecanoyl-acp → NADP + (R)-3-Hydroxydecanoyl-[acyl-carrier protein]  (cytosol)

5. (3R)-3-Hydroxybutanoyl-[acyl-carrier-protein] hydro-lyase (rxn05333), EC 2.3.1.85, 2.3.1.86, 4.2.1.58, 4.2.1.60, 4.2.1.61
   (R)-3-Hydroxydecanoyl-[acyl-carrier protein] ⇌ H2O + (2E)-Decenoyl-[acp]  (cytosol)

6. Decanoyl-[acyl-carrier protein]:malonyl-CoA (rxn05327), EC 1.3.1.9, 2.3.1.86
   NADH + H+ + (2E)-Decenoyl-[acp] → NAD + Decanoyl-ACP  (cytosol)

7. Decanoyl-[acyl-carrier protein]:malonyl-[acyl-carrier-protein] (rxn05348), EC 2.3.1.41, 2.3.1.85, 2.3.1.86, 2.3.1.179, 2.3.1.180
   H+ + Decanoyl-ACP + Malonyl-acyl-carrierprotein- → CO2 + 3-oxododecanoyl-acp + ACP  (cytosol)

8. (3R)-3-Hydroxydodecanoyl-[acyl-carrier-protein]:NADP+ oxidoreductase (rxn05340), EC 1.1.1.100, 2.3.1.85, 2.3.1.86
   NADPH + H+ + 3-oxododecanoyl-acp → NADP + D-3-Hydroxydodecanoyl-[acp]  (cytosol)

9. (3R)-3-Hydroxybutanoyl-[acyl-carrier-protein] hydro-lyase (rxn05331), EC 2.3.1.85, 2.3.1.86, 4.2.1.58, 4.2.1.60, 4.2.1.61
   D-3-Hydroxydodecanoyl-[acp] ⇌ H2O + (2E)-Dodecenoyl-[acp]  (cytosol)

10. Dodecanoyl-[acyl-carrier protein]:malonyl-CoA (rxn05324), EC 1.3.1.9, 2.3.1.86
   NADH + H+ + (2E)-Dodecenoyl-[acp] → NAD + Dodecanoyl-ACP  (cytosol)

11. dodecanoyl-[acyl-carrier-protein]:malonyl-[acyl-carrier-protein] (rxn05345), EC 2.3.1.41, 2.3.1.85, 2.3.1.86, 2.3.1.179, 2.3.1.180
   H+ + Dodecanoyl-ACP + Malonyl-acyl-carrierprotein- → CO2 + 3-oxotetradecanoyl-acp + ACP  (cytosol)

12. (3R)-3-Hydroxytetradecanoyl-[acyl-carrier-protein]:NADP+ (rxn05342), EC 1.1.1.100, 2.3.1.85, 2.3.1.86
   NADPH + H+ + 3-oxotetradecanoyl-acp → NADP + HMA  (cytosol)

13. (3R)-3-Hydroxypalmitoyl-[acyl-carrier-protein] hydro-lyase (rxn05335), EC 2.3.1.85, 2.3.1.86, 4.2.1.61
   HMA ⇌ H2O + (2E)-Tetradecenoyl-[acp]  (cytosol)

14. Tetradecanoyl-[acyl-carrier protein]:malonyl-CoA (rxn05323), EC 1.3.1.9, 2.3.1.86
   NADH + H+ + (2E)-Tetradecenoyl-[acp] → NAD + Myristoyl-ACP  (cytosol)

15. Tetradecanoyl-[acyl-carrier protein]:malonyl-[acyl-carrier-protein] (rxn05344), EC 2.3.1.41, 2.3.1.85, 2.3.1.86, 2.3.1.179, 2.3.1.180
   H+ + Myristoyl-ACP + Malonyl-acyl-carrierprotein- → CO2 + 3-oxohexadecanoyl-acp + ACP  (cytosol)

16. (3R)-3-Hydroxypalmitoyl-[acyl-carrier-protein]:NADP+ oxidoreductase (rxn05336), EC 1.1.1.100, 2.3.1.85, 2.3.1.86
   NADPH + H+ + 3-oxohexadecanoyl-acp → NADP + R-3-hydroxypalmitoyl-acyl-carrierprotein-  (cytosol)

17. (3R)-3-Hydroxypalmitoyl-[acyl-carrier-protein] hydro-lyase (rxn05332), EC 2.3.1.85, 2.3.1.86, 4.2.1.61
   R-3-hydroxypalmitoyl-acyl-carrierprotein- ⇌ H2O + (2E)-Hexadecenoyl-[acp]  (cytosol)

18. Hexadecanoyl-[acyl-carrier protein]:malonyl-CoA (rxn05328), EC 1.3.1.9, 2.3.1.86
   NADH + H+ + (2E)-Hexadecenoyl-[acp] → NAD + hexadecanoyl-acp  (cytosol)

19. Dodecanoyl-[acyl-carrier-protein] hydrolase (rxn06556), EC 3.1.2.21, 3.1.2.14
   H2O + Dodecanoyl-ACP → H+ + ddca + ACP  (cytosol)

20. fatty-acyl-ACP hydrolase (rxn08433), EC 3.1.2.14, 3.1.2.-
   H2O + Decanoyl-ACP → H+ + Decanoate + ACP  (cytosol)

21. butyryl-[acyl-carrier protein]:malonyl-[acyl-carrier-protein] (rxn05346), EC 2.3.1.41, 2.3.1.85, 2.3.1.86, 2.3.1.179, 2.3.1.180
   H+ + Butyryl-ACP + Malonyl-acyl-carrierprotein- → CO2 + 3-Oxohexanoyl-[acp] + ACP  (cytosol)

22. (3R)-3-Hydroxyhexanoyl-[acyl-carrier-protein]:NADP+ oxidoreductase (rxn05337), EC 1.1.1.100, 2.3.1.85, 2.3.1.86
   NADPH + H+ + 3-Oxohexanoyl-[acp] → NADP + D-3-Hydroxyhexanoyl-[acp]  (cytosol)

23. (3R)-3-Hydroxybutanoyl-[acyl-carrier-protein] hydro-lyase (rxn05330), EC 2.3.1.85, 2.3.1.86, 4.2.1.58
   D-3-Hydroxyhexanoyl-[acp] ⇌ H2O + (2E)-Hexenoyl-[acp]  (cytosol)

24. Hexanoyl-[acyl-carrier protein]:malonyl-CoA (rxn05326), EC 1.3.1.9, 2.3.1.86
   NADH + H+ + (2E)-Hexenoyl-[acp] → NAD + Hexanoyl-ACP  (cytosol)

25. hexanoyl-[acyl-carrier protein]:malonyl-[acyl-carrier-protein] (rxn05350), EC 2.3.1.41, 2.3.1.85, 2.3.1.86, 2.3.1.179, 2.3.1.180
   H+ + Hexanoyl-ACP + Malonyl-acyl-carrierprotein- → CO2 + 3-oxooctanoyl-acp + ACP  (cytosol)

26. (3R)-3-Hydroxyoctanoyl-[acyl-carrier-protein]:NADP+ oxidoreductase (rxn05341), EC 1.1.1.100, 2.3.1.85, 2.3.1.86
   NADPH + H+ + 3-oxooctanoyl-acp → NADP + (R)-3-Hydroxyoctanoyl-[acyl-carrier protein]  (cytosol)

27. (3R)-3-Hydroxybutanoyl-[acyl-carrier-protein] hydro-lyase (rxn05334), EC 2.3.1.85, 2.3.1.86, 4.2.1.58, 4.2.1.59, 4.2.1.61
   (R)-3-Hydroxyoctanoyl-[acyl-carrier protein] ⇌ H2O + (2E)-Octenoyl-[acp]  (cytosol)

28. Octanoyl-[acyl-carrier protein]:malonyl-CoA (rxn05325), EC 1.3.1.9, 2.3.1.86
   NADH + H+ + (2E)-Octenoyl-[acp] → NAD + Octanoyl-ACP  (cytosol)

29. fatty-acyl-ACP hydrolase (rxn08438), EC 3.1.2.14, 3.1.2.-
   H2O + Octanoyl-ACP → H+ + octanoate + ACP  (cytosol)

30. Acyl-[acyl-carrier-protein]:malonyl-[acyl-carrier-protein] (rxn05347), EC 2.3.1.41, 2.3.1.85, 2.3.1.86, 2.3.1.179, 2.3.1.180
   H+ + Malonyl-acyl-carrierprotein- + Acetyl-ACP → CO2 + Acetoacetyl-ACP + ACP  (cytosol)

31. (3R)-3-Hydroxybutanoyl-[acyl-carrier protein]:NADP+ oxidoreductase (rxn05339), EC 1.1.1.100, 2.3.1.85, 2.3.1.86
   NADP + (R)-3-Hydroxybutanoyl-[acyl-carrier protein] ⇌ NADPH + H+ + Acetoacetyl-ACP  (cytosol)

32. Palmitate:CoA ligase (AMP-forming) (rxn00947), EC 6.2.1.3
   ATP + CoA + H+ + Palmitate → PPi + AMP + Palmitoyl-CoA  (cytosol)

33. (3R)-3-Hydroxybutanoyl-[acyl-carrier-protein] hydro-lyase (rxn05329), EC 4.2.1.58
   (R)-3-Hydroxybutanoyl-[acyl-carrier protein] ⇌ H2O + But-2-enoyl-[acyl-carrier protein]  (cytosol)

34. Butyryl-[acyl-carrier protein]:malonyl-CoA (rxn05322), EC 1.3.1.9, 2.3.1.86
   NADH + H+ + But-2-enoyl-[acyl-carrier protein] → NAD + Butyryl-ACP  (cytosol)

35. Oleoyl-[acyl-carrier-protein] hydrolase (rxn06251), EC 3.1.2.14
   H2O + Octadecenoyl-ACP → H+ + Oleate + ACP  (cytosol)

36. 3oxoacyl-acp reductase (c18:0) (rxn07577), EC 1.1.1.100
   NADPH + H+ + 3-Oxostearoyl-[acp] → NADP + 3-Hydroxystearoyl-[acp]  (cytosol)

37. 3hydroxyacyl-acp dehydratase (c18:0) (rxn07578), EC 4.2.1.-
   H2O + (2E)-Octadecenoyl-[acp] → 3-Hydroxystearoyl-[acp]  (cytosol)

38. rxn07579, EC 1.3.1.-
   NADH + H+ + (2E)-Octadecenoyl-[acp] → NAD + Stearoyl-[acyl-carrier protein]  (cytosol)

39. fatty-acyl-ACP hydrolase (rxn09456), EC 3.1.2.14
   H2O + Octadecanoyl-ACP → H+ + ocdca + ACP  (cytosol)